Pathway: Terpenoid backbone biosynthesis - Mycolicibacterium phlei
KEGG pathway mphl00900
Organism: Mycolicibacterium phlei (Prokaryotes > Bacteria > Actinomycetota > Mycolicibacterium)
Genes are placed on KEGG's reference pathway by orthology. The organism may not use every step.
Only part of this genome's gene assignments is listed here.
Class: Metabolism > Metabolism of terpenoids and polyketides

[C5 isoprenoid biosynthesis, non-mevalonate pathway (module M00096, complete in this genome)]
1) D-Glyceraldehyde 3-phosphate + Pyruvate <=> 1-Deoxy-D-xylulose 5-phosphate. Pyruvate + D-Glyceraldehyde 3-phosphate <=> 1-Deoxy-D-xylulose 5-phosphate + CO2 (R05636, EC 2.2.1.7). Catalysed by 1-deoxy-D-xylulose-5-phosphate synthase: dxs (MPHLCCUG_03087).
2) 1-Deoxy-D-xylulose 5-phosphate => 2-C-Methyl-D-erythritol 4-phosphate. 2-C-Methyl-D-erythritol 4-phosphate + NADP+ <=> 1-Deoxy-D-xylulose 5-phosphate + NADPH + H+ (R05688, EC 1.1.1.267). Catalysed by 1-deoxy-D-xylulose-5-phosphate reductoisomerase: dxr (MPHLCCUG_02206).
3) 2-C-Methyl-D-erythritol 4-phosphate => 4-(Cytidine 5'-diphospho)-2-C-methyl-D-erythritol. 2-C-Methyl-D-erythritol 4-phosphate + CTP <=> 4-(Cytidine 5'-diphospho)-2-C-methyl-D-erythritol + Diphosphate (R05633, EC 2.7.7.60). Catalysed by 2-C-methyl-D-erythritol 4-phosphate cytidylyltransferase: ispD_1 (MPHLCCUG_03694), ispD_2 (MPHLCCUG_03695).
4) 4-(Cytidine 5'-diphospho)-2-C-methyl-D-erythritol => 2-Phospho-4-(cytidine 5'-diphospho)-2-C-methyl-D-erythritol. 4-(Cytidine 5'-diphospho)-2-C-methyl-D-erythritol + ATP <=> 2-Phospho-4-(cytidine 5'-diphospho)-2-C-methyl-D-erythritol + ADP (R05634, EC 2.7.1.148). Catalysed by 4-diphosphocytidyl-2-C-methyl-D-erythritol kinase: ispE (MPHLCCUG_04376).
5) 2-Phospho-4-(cytidine 5'-diphospho)-2-C-methyl-D-erythritol => 2-C-Methyl-D-erythritol 2,4-cyclodiphosphate. 2-Phospho-4-(cytidine 5'-diphospho)-2-C-methyl-D-erythritol <=> 2-C-Methyl-D-erythritol 2,4-cyclodiphosphate + CMP (R05637, EC 4.6.1.12). Catalysed by 2-C-methyl-D-erythritol 2,4-cyclodiphosphate synthase: ispF (MPHLCCUG_00468).
6) 2-C-Methyl-D-erythritol 2,4-cyclodiphosphate => 1-Hydroxy-2-methyl-2-butenyl 4-diphosphate. 2-C-Methyl-D-erythritol 2,4-cyclodiphosphate + 2 Reduced ferredoxin <=> 1-Hydroxy-2-methyl-2-butenyl 4-diphosphate + H2O + 2 Oxidized ferredoxin (R08689, EC 1.17.7.1). Catalysed by (E)-4-hydroxy-3-methylbut-2-enyl-diphosphate synthase: ispG (MPHLCCUG_02208). Alternatively: 1-Hydroxy-2-methyl-2-butenyl 4-diphosphate + H2O + Oxidized flavodoxin <=> 2-C-Methyl-D-erythritol 2,4-cyclodiphosphate + Reduced flavodoxin (R10859, EC 1.17.7.3). Catalysed by (E)-4-hydroxy-3-methylbut-2-enyl-diphosphate synthase: ispG.
7) 1-Hydroxy-2-methyl-2-butenyl 4-diphosphate => Isopentenyl diphosphate. 1-Hydroxy-2-methyl-2-butenyl 4-diphosphate + 2 Reduced ferredoxin + 2 H+ <=> Isopentenyl diphosphate + 2 Oxidized ferredoxin + H2O (R05884, EC 1.17.7.4). Catalysed by 4-hydroxy-3-methylbut-2-en-1-yl diphosphate reductase: ispH (MPHLCCUG_04225).
8) Isopentenyl diphosphate <=> Dimethylallyl diphosphate (R01123, EC 5.3.3.2). Catalysed by isopentenyl-diphosphate Delta-isomerase: idi (MPHLCCUG_02041).

[C10-C20 isoprenoid biosynthesis, bacteria (module M00364, complete in this genome)]
1) Dimethylallyl diphosphate + Isopentenyl diphosphate => Geranyl diphosphate. Dimethylallyl diphosphate + Isopentenyl diphosphate <=> Diphosphate + Geranyl diphosphate (R01658, EC 2.5.1.1). Catalysed by geranylgeranyl diphosphate synthase, type II: sdsA_1 (MPHLCCUG_01392).
2) Geranyl diphosphate + Isopentenyl diphosphate => trans,trans-Farnesyl diphosphate. Geranyl diphosphate + Isopentenyl diphosphate <=> Diphosphate + trans,trans-Farnesyl diphosphate (R02003, EC 2.5.1.10). Catalysed by geranylgeranyl diphosphate synthase, type II: sdsA_1.
3) trans,trans-Farnesyl diphosphate + Isopentenyl diphosphate => Geranylgeranyl diphosphate. trans,trans-Farnesyl diphosphate + Isopentenyl diphosphate <=> Diphosphate + Geranylgeranyl diphosphate (R02061, EC 2.5.1.29). Catalysed by geranylgeranyl diphosphate synthase, type II: sdsA_1.

[Further reactions]
Acetyl-CoA <=> Acetoacetyl-CoA. 2 Acetyl-CoA <=> CoA + Acetoacetyl-CoA (R00238, EC 2.3.1.16, 2.3.1.9). Catalysed by acetyl-CoA C-acetyltransferase: pcaF_1 (MPHLCCUG_00516), fadA_1 (MPHLCCUG_00533), MPHLCCUG_00586, fadA_2 (MPHLCCUG_00771), pcaF_2 (MPHLCCUG_00864), MPHLCCUG_00937, thlA (MPHLCCUG_01888), fadI_1 (MPHLCCUG_01917), MPHLCCUG_02391, MPHLCCUG_03898, fadA_7 (MPHLCCUG_04267), fadI_3 (MPHLCCUG_04860).
Geranyl diphosphate + Isopentenyl diphosphate => 2-cis,6-trans-Farnesyl diphosphate. Geranyl diphosphate + Isopentenyl diphosphate <=> 2-cis,6-trans-Farnesyl diphosphate + Diphosphate (R08528, EC 2.5.1.68). Catalysed by short-chain Z-isoprenyl diphosphate synthase: uppS_2 (MPHLCCUG_04253).
2-cis,6-trans-Farnesyl diphosphate => trans,octacis-Decaprenyl diphosphate. 2-cis,6-trans-Farnesyl diphosphate + 7 Isopentenyl diphosphate <=> trans,octacis-Decaprenyl diphosphate + 7 Diphosphate (R09244, EC 2.5.1.86). Catalysed by trans,polycis-decaprenyl diphosphate synthase: uppS_1 (MPHLCCUG_03461).
1-Hydroxy-2-methyl-2-butenyl 4-diphosphate => Dimethylallyl diphosphate. Dimethylallyl diphosphate + 2 Oxidized ferredoxin + H2O <=> 1-Hydroxy-2-methyl-2-butenyl 4-diphosphate + 2 Reduced ferredoxin + 2 H+ (R08210, EC 1.17.7.4). Catalysed by 4-hydroxy-3-methylbut-2-en-1-yl diphosphate reductase: ispH.

[Modules complete in this genome]
C10-C20 isoprenoid biosynthesis, bacteria (M00364)
C5 isoprenoid biosynthesis, non-mevalonate pathway (M00096)
